# Various types of N-glycan biosynthesis - Monoraphidium neglectum
KEGG pathway mng00513
Organism: Monoraphidium neglectum (Eukaryotes > Plants > Green algae > Chlorophyceae)
Derived from the reference map by orthology, which does not show that the pathway is active here.
Class: Metabolism > Glycan biosynthesis and metabolism

Reactions
  (Glc)3 (GlcNAc)2 (Man)9 (PP-Dol)1 + Protein asparagine => Dolichyl diphosphate + (Glc)3 (GlcNAc)2 (Man)9 (Asn)1. Protein asparagine + G00008 <=> Dolichyl diphosphate + G00009 (R05976, EC 2.4.99.18). Catalysed by dolichyl-diphosphooligosaccharide---protein glycosyltransferase: MNEG_12274; dolichyl-diphosphooligosaccharide---protein glycosyltransferase subunit 1 (ribophorin I): MNEG_6443; dolichyl-diphosphooligosaccharide---protein glycosyltransferase subunit 2 (ribophorin II): MNEG_7532; dolichyl-diphosphooligosaccharide---protein glycosyltransferase subunit DDOST/WBP1: MNEG_0116, MNEG_8760; dolichyl-diphosphooligosaccharide---protein glycosyltransferase subunit MAGT1/TUSC3: MNEG_3451.
  (GlcNAc)2 (Man)9 (Asn)1 => (GlcNAc)2 (Man)8 (Asn)1. H2O + G00011 <=> D-Mannose + G10694 (R06722, EC 3.2.1.209). Catalysed by endoplasmic reticulum Man9GlcNAc2 1,2-alpha-mannosidase: MNEG_2789, MNEG_9467.
  (GlcNAc)2 (Man)5 (Asn)1 => (GlcNAc)2 (Man)9 (Asn)1. GDP-D-mannose + G10694 <=> GDP + G01813 (R08599, EC 2.4.1.232). Catalysed by alpha 1,6-mannosyltransferase: MNEG_9768.
  UDP-N-acetyl-D-glucosamine + N-Acetyl-D-glucosaminyldiphosphodolichol <=> UDP + N,N'-Chitobiosyldiphosphodolichol (R05970, EC 2.4.1.141). Catalysed by beta-1,4-N-acetylglucosaminyltransferase: MNEG_5890; beta-1,4-N-acetylglucosaminyltransferase: MNEG_6415.
  GDP-D-mannose + N,N'-Chitobiosyldiphosphodolichol <=> GDP + G00003 (R05972, EC 2.4.1.142). Catalysed by beta-1,4-mannosyltransferase: MNEG_3336.
  GDP-D-mannose + G00003 <=> GDP + G00004 (R05973, EC 2.4.1.132). Catalysed by alpha-1,3/alpha-1,6-mannosyltransferase: MNEG_12470.
  G00005 + GDP-D-mannose <=> G10526 + GDP (R06127, EC 2.4.1.131). Catalysed by alpha-1,2-mannosyltransferase: MNEG_1379.
  G10526 + GDP-D-mannose <=> G00006 + GDP (R06128, EC 2.4.1.131). Catalysed by alpha-1,2-mannosyltransferase: MNEG_1379.
  GDP-D-mannose + G00004 <=> GDP + G00005 (R06238, EC 2.4.1.257). Catalysed by alpha-1,3/alpha-1,6-mannosyltransferase: MNEG_12470.

Other genes on the map
  MNEG_2267: hypothetical protein [K05535; EC 2.4.1.-]
